Organism: Pisum sativum
Source: MapMan bin assignment (PLAZA 5.0)

Genes assigned to this bin (1):
- Psat1g019120

MapMan bin: Cell cycle organisation > cytokinesis > cell-plate formation > cell plate maturation factor (AIR9)
Identifier: 13.4.2.5
Parent bin: Cell cycle organisation > cytokinesis > cell-plate formation
